Sulfur relay system - Streptococcus merionis
KEGG pathway smen04122
Organism: Streptococcus merionis (Prokaryotes > Bacteria > Bacilli > Streptococcus)
Derived from the reference map by orthology, which does not show that the pathway is active here.
Class: Genetic Information Processing > Folding, sorting and degradation

Interactions and regulation (reference wiring, genes placed by orthology)
  Key: -> activation, -| inhibition, => induced expression, =| repressed expression, --- binding, -+- dissociation, ..> indirect effect, -/- lost interaction, ... state change.
  iscS/csdA -> thiI

Genes
  iscS (SAMEA4412692_0621): cysteine sulfinate desulfinase/cysteine desulfurase [K04487; EC 2.8.1.7]
  csdA (SAMEA4412692_0812): putative aminotransferase [K04487; EC 2.8.1.7]
  mnmA (SAMEA4412692_1813): tRNA-specific 2-thiouridylase MnmA [K00566; EC 2.8.1.13]
  thiI (SAMEA4412692_0622): thiamine biosynthesis/tRNA modification protein ThiI [K03151; EC 2.8.1.4]
